5-methoxycarbonylmethyl-2-thiouridine-tRNA biosynthesis in Rhadina sibilatrix

Class: tRNA modification. Proteins placed by automatic annotation (unreviewed entries).

Other members. Genes: Elp6 (RHASIB_R07051, A0A7L2MJT1), Elp2 (RHASIB_R09729, A0A7L2MXH0), Elp4 (RHASIB_R14341, A0A7L2MYG1), Urm1 (RHASIB_R13132, A0A7L2MZD6)
